Coenzyme F420 biosynthesis in Thermosphaera aggregans DSM 11486

Class: Cofactor biosynthesis. Proteins placed by automatic annotation (unreviewed entries).

Other members. Genes: Tagg_0528 (D5U102)
